# Protein translocation > chloroplast > inner envelope TIC translocation system > AAA-ATPase motor complex > FtsH12-FtsHi subcomplex

Organism: Eragrostis curvula
Source: MapMan bin assignment (PLAZA 5.0)

Protein translocation > chloroplast > inner envelope TIC translocation system > AAA-ATPase motor complex > FtsH12-FtsHi subcomplex > component FtsHi (2):
EJB05_37566, EJB05_56351

Identifier: 23.1.3.4.1
Parent bin: Protein translocation > chloroplast > inner envelope TIC translocation system > AAA-ATPase motor complex
Child terms with annotated genes: Protein translocation > chloroplast > inner envelope TIC translocation system > AAA-ATPase motor complex > FtsH12-FtsHi subcomplex > component FtsHi (2)
